Fatty acid synthesis in Desulfovibrio desulfuricans subsp aestuarii DSM 17919 ATCC 29578
Subsystem of AGORA2 Desulfovibrio desulfuricans subsp aestuarii DSM 17919 ATCC 29578, a genome-scale metabolic model of Desulfovibrio desulfuricans subsp aestuarii DSM 17919 ATCC 29578, version 2.01. It holds 109 reactions and 14 genes.

reaction | equation | compartment | EC | gene rule | PMID
2-methylpropionyl-ACPmalonyl-[acyl-carrier-protein] C-acyltransferase (decarboxylating) | 2-methylpropionyl-ACP,isobutyryl-ACP + proton + Malonyl-[acyl-carrier protein] → 4-methyl-3-oxo-pentanoyl-ACP + acyl carrier protein + Carbon dioxide | cytosol | 2.3.1.41 | F461_RS0111280 and (F461_RS0111265 or F461_RS0114275 or F461_RS0114335 or F461_RS0103025) | -
4-methyl-3-oxo-pentanoyl-ACPNADP+ oxidoreductase | 4-methyl-3-oxo-pentanoyl-ACP + proton + Nicotinamide adenine dinucleotide phosphate - reduced ⇌ 4-methyl-3-hydroxy-pentanoyl-ACP + Nicotinamide adenine dinucleotide phosphate | cytosol | 1.1.1.100 | F461_RS0111275 or F461_RS0114260 or F461_RS0103035 | -
3-methylbutanoyl-ACPmalonyl-[acyl-carrier-protein] C-acyltransferase (decarboxylating) | 3-methylbutanoyl-ACP,isovaleryl-ACP + proton + Malonyl-[acyl-carrier protein] → 5-methyl-3-oxo-hexanoyl-ACP + acyl carrier protein + Carbon dioxide | cytosol | 2.3.1.41 | (F461_RS0114275 or F461_RS0111265 or F461_RS0114335 or F461_RS0103025) and F461_RS0111280 | -
5-methyl-3-oxo-hexanoyl-ACPNADP+ oxidoreductase | 5-methyl-3-oxo-hexanoyl-ACP + proton + Nicotinamide adenine dinucleotide phosphate - reduced ⇌ 5-methyl-3-hydroxy-hexanoyl-ACP + Nicotinamide adenine dinucleotide phosphate | cytosol | 1.1.1.100 | F461_RS0103035 or F461_RS0114260 or F461_RS0111275 | -
5-methyl-3-hydroxy-hexanoyl-ACP hydro-lyase | 5-methyl-3-hydroxy-hexanoyl-ACP → 5-methyl-trans-hex-2-enoyl-ACP + Water | cytosol | 4.2.1.59 | - | -
5-methyl-trans-hex-2-enoyl-ACPNAD+ oxidoreductase (A-specific) | 5-methyl-trans-hex-2-enoyl-ACP + proton + Nicotinamide adenine dinucleotide - reduced → 5-methyl-hexanoyl-ACP + Nicotinamide adenine dinucleotide | cytosol | 1.3.1.9 | F461_RS0103305 | -
5-methyl-hexanoyl-ACPmalonyl-[acyl-carrier-protein] C-acyltransferase (decarboxylating) | 5-methyl-hexanoyl-ACP + proton + Malonyl-[acyl-carrier protein] → 7-methyl-3-oxo-octanoyl-ACP + acyl carrier protein + Carbon dioxide | cytosol | 2.3.1.41 | (F461_RS0114275 or F461_RS0111265 or F461_RS0103025 or F461_RS0114335) and F461_RS0111280 | -
7-methyl-3-oxo-octanoyl-ACPNADP+ oxidoreductase | 7-methyl-3-oxo-octanoyl-ACP + proton + Nicotinamide adenine dinucleotide phosphate - reduced ⇌ 7-methyl-3-hydroxy-octanoyl-ACP + Nicotinamide adenine dinucleotide phosphate | cytosol | 1.1.1.100 | F461_RS0111275 or F461_RS0103035 or F461_RS0114260 | -
7-methyl-3-hydroxy-octanoyl-ACP hydro-lyase | 7-methyl-3-hydroxy-octanoyl-ACP → 7-methyl-trans-oct-2-enoyl-ACP + Water | cytosol | 4.2.1.59 | - | -
7-methyl-trans-oct-2-enoyl-ACPNAD+ oxidoreductase (A-specific) | 7-methyl-trans-oct-2-enoyl-ACP + proton + Nicotinamide adenine dinucleotide - reduced → 7-methyl-octanoyl-ACP + Nicotinamide adenine dinucleotide | cytosol | 1.3.1.9 | F461_RS0103305 | -
7-methyl-octanoyl-ACPmalonyl-[acyl-carrier-protein] C-acyltransferase (decarboxylating) | 7-methyl-octanoyl-ACP + proton + Malonyl-[acyl-carrier protein] → 9-methyl-3-oxo-decanoyl-ACP + acyl carrier protein + Carbon dioxide | cytosol | 2.3.1.41 | F461_RS0111280 and (F461_RS0114335 or F461_RS0103025 or F461_RS0111265 or F461_RS0114275) | -
9-methyl-3-oxo-decanoyl-ACPNADP+ oxidoreductase | 9-methyl-3-oxo-decanoyl-ACP + proton + Nicotinamide adenine dinucleotide phosphate - reduced ⇌ 9-methyl-3-hydroxy-decanoyl-ACP + Nicotinamide adenine dinucleotide phosphate | cytosol | 1.1.1.100 | F461_RS0111275 or F461_RS0103035 or F461_RS0114260 | -
9-methyl-3-hydroxy-decanoyl-ACP hydro-lyase | 9-methyl-3-hydroxy-decanoyl-ACP → 9-methyl-trans-dec-2-enoyl-ACP + Water | cytosol | 4.2.1.59 | - | -
9-methyl-trans-dec-2-enoyl-ACPNAD+ oxidoreductase (A-specific) | 9-methyl-trans-dec-2-enoyl-ACP + proton + Nicotinamide adenine dinucleotide - reduced → 9-methyl-decanoyl-ACP + Nicotinamide adenine dinucleotide | cytosol | 1.3.1.9 | F461_RS0103305 | -
9-methyl-decanoyl-ACPmalonyl-[acyl-carrier-protein] C-acyltransferase (decarboxylating) | 9-methyl-decanoyl-ACP + proton + Malonyl-[acyl-carrier protein] → 11-methyl-3-oxo-dodecanoyl-ACP + acyl carrier protein + Carbon dioxide | cytosol | 2.3.1.41 | F461_RS0111280 and (F461_RS0103025 or F461_RS0114335 or F461_RS0114275 or F461_RS0111265) | -
11-methyl-3-oxo-dodecanoyl-ACPNADP+ oxidoreductase | 11-methyl-3-oxo-dodecanoyl-ACP + proton + Nicotinamide adenine dinucleotide phosphate - reduced ⇌ 11-methyl-3-hydroxy-dodecanoyl-ACP + Nicotinamide adenine dinucleotide phosphate | cytosol | 1.1.1.100 | F461_RS0103035 or F461_RS0114260 or F461_RS0111275 | -
11-methyl-3-hydroxy-dodecanoyl-ACP hydro-lyase | 11-methyl-3-hydroxy-dodecanoyl-ACP → 11-methyl-trans-dodec-2-enoyl-ACP + Water | cytosol | 4.2.1.59 | - | -
11-methyl-trans-dodec-2-enoyl-ACPNAD+ oxidoreductase (A-specific) | 11-methyl-trans-dodec-2-enoyl-ACP + proton + Nicotinamide adenine dinucleotide - reduced → 11-methyl-dodecanoyl-ACP + Nicotinamide adenine dinucleotide | cytosol | 1.3.1.9 | F461_RS0103305 | -
11-methyl-dodecanoyl-ACPmalonyl-[acyl-carrier-protein] C-acyltransferase (decarboxylating) | 11-methyl-dodecanoyl-ACP + proton + Malonyl-[acyl-carrier protein] → 13-methyl-3-oxo-tetra-decanoyl-ACP + acyl carrier protein + Carbon dioxide | cytosol | 2.3.1.41 | (F461_RS0103025 or F461_RS0114335 or F461_RS0111265 or F461_RS0114275) and F461_RS0111280 | -
13-methyl-3-oxo-tetra-decanoyl-ACPNADP+ oxidoreductase | 13-methyl-3-oxo-tetra-decanoyl-ACP + proton + Nicotinamide adenine dinucleotide phosphate - reduced ⇌ 13-methyl-3-hydroxy-tetra-decanoyl-ACP + Nicotinamide adenine dinucleotide phosphate | cytosol | 1.1.1.100 | F461_RS0111275 or F461_RS0103035 or F461_RS0114260 | -
13-methyl-3-hydroxy-tetra-decanoyl-ACP hydro-lyase | 13-methyl-3-hydroxy-tetra-decanoyl-ACP → 13-methyl-trans-tetra-dec-2-enoyl-ACP + Water | cytosol | 4.2.1.59 | - | -
13-methyl-trans-tetra-dec-2-enoyl-ACPNAD+ oxidoreductase (A-specific) | 13-methyl-trans-tetra-dec-2-enoyl-ACP + proton + Nicotinamide adenine dinucleotide - reduced → 13-methyl-tetra-decanoyl-ACP + Nicotinamide adenine dinucleotide | cytosol | 1.3.1.9 | F461_RS0103305 | -
13-methyl-tetra-decanoyl-ACPmalonyl-[acyl-carrier-protein] C-acyltransferase (decarboxylating) | 13-methyl-tetra-decanoyl-ACP + proton + Malonyl-[acyl-carrier protein] → 15-methyl-3-oxo-hexa-decanoyl-ACP + acyl carrier protein + Carbon dioxide | cytosol | 2.3.1.41 | F461_RS0111280 and (F461_RS0114335 or F461_RS0103025 or F461_RS0111265 or F461_RS0114275) | -
15-methyl-3-oxo-hexa-decanoyl-ACPNADP+ oxidoreductase | 15-methyl-3-oxo-hexa-decanoyl-ACP + proton + Nicotinamide adenine dinucleotide phosphate - reduced ⇌ 15-methyl-3-hydroxy-hexa-decanoyl-ACP + Nicotinamide adenine dinucleotide phosphate | cytosol | 1.1.1.100 | F461_RS0114260 or F461_RS0103035 or F461_RS0111275 | -
15-methyl-3-hydroxy-hexa-decanoyl-ACP hydro-lyase | 15-methyl-3-hydroxy-hexa-decanoyl-ACP → 15-methyl-trans-hexa-dec-2-enoyl-ACP + Water | cytosol | 4.2.1.59 | - | -
15-methyl-trans-hexa-dec-2-enoyl-ACPNAD+ oxidoreductase (A-specific) | 15-methyl-trans-hexa-dec-2-enoyl-ACP + proton + Nicotinamide adenine dinucleotide - reduced → 15-methyl-hexa-decanoyl-ACP + Nicotinamide adenine dinucleotide | cytosol | 1.3.1.9 | F461_RS0103305 | -
4-methyl-3-oxo-hexanoyl-ACPmalonyl-[acyl-carrier-protein] C-acyltransferase (decarboxylating) | 2-methylbutanoyl-ACP,2-methylbutyryl-ACP + proton + Malonyl-[acyl-carrier protein] → 4-methyl-3-oxo-hexanoyl-ACP + acyl carrier protein + Carbon dioxide | cytosol | 2.3.1.41 | F461_RS0111280 and (F461_RS0114275 or F461_RS0111265 or F461_RS0103025 or F461_RS0114335) | -
4-methyl-3-oxo-hexanoyl-ACPNADP+ oxidoreductase | 4-methyl-3-oxo-hexanoyl-ACP + proton + Nicotinamide adenine dinucleotide phosphate - reduced ⇌ 4-methyl-3-hydroxy-hexanoyl-ACP + Nicotinamide adenine dinucleotide phosphate | cytosol | 1.1.1.100 | F461_RS0111275 or F461_RS0103035 or F461_RS0114260 | -
4-methyl-3-hydroxy-hexanoyl-ACP hydro-lyase | 4-methyl-3-hydroxy-hexanoyl-ACP → 4-methyl-trans-hex-2-enoyl-ACP + Water | cytosol | 4.2.1.59 | - | -
4-methyl-trans-hex-2-enoyl-ACPNAD+ oxidoreductase (A-specific) | 4-methyl-trans-hex-2-enoyl-ACP + proton + Nicotinamide adenine dinucleotide - reduced → 4-methyl-hexanoyl-ACP + Nicotinamide adenine dinucleotide | cytosol | 1.3.1.9 | F461_RS0103305 | -
4-methyl-hexanoyl-ACPmalonyl-[acyl-carrier-protein] C-acyltransferase (decarboxylating) | 4-methyl-hexanoyl-ACP + proton + Malonyl-[acyl-carrier protein] → 6-methyl-3-oxo-octanoyl-ACP + acyl carrier protein + Carbon dioxide | cytosol | 2.3.1.41 | F461_RS0111280 and (F461_RS0114335 or F461_RS0103025 or F461_RS0114275 or F461_RS0111265) | -
6-methyl-3-oxo-octanoyl-ACPNADP+ oxidoreductase | 6-methyl-3-oxo-octanoyl-ACP + proton + Nicotinamide adenine dinucleotide phosphate - reduced ⇌ 6-methyl-3-hydroxy-octanoyl-ACP + Nicotinamide adenine dinucleotide phosphate | cytosol | 1.1.1.100 | F461_RS0111275 or F461_RS0114260 or F461_RS0103035 | -
6-methyl-3-hydroxy-octanoyl-ACP hydro-lyase | 6-methyl-3-hydroxy-octanoyl-ACP → 6-methyl-trans-oct-2-enoyl-ACP + Water | cytosol | 4.2.1.59 | - | -
6-methyl-trans-oct-2-enoyl-ACPNAD+ oxidoreductase (A-specific) | 6-methyl-trans-oct-2-enoyl-ACP + proton + Nicotinamide adenine dinucleotide - reduced → 6-methyl-octanoyl-ACP + Nicotinamide adenine dinucleotide | cytosol | 1.3.1.9 | F461_RS0103305 | -
6-methyl-octanoyl-ACPmalonyl-[acyl-carrier-protein] C-acyltransferase (decarboxylating) | 6-methyl-octanoyl-ACP + proton + Malonyl-[acyl-carrier protein] → 8-methyl-3-oxo-decanoyl-ACP + acyl carrier protein + Carbon dioxide | cytosol | 2.3.1.41 | (F461_RS0111265 or F461_RS0114275 or F461_RS0103025 or F461_RS0114335) and F461_RS0111280 | -
8-methyl-3-oxo-decanoyl-ACPNADP+ oxidoreductase | 8-methyl-3-oxo-decanoyl-ACP + proton + Nicotinamide adenine dinucleotide phosphate - reduced ⇌ 8-methyl-3-hydroxy-decanoyl-ACP + Nicotinamide adenine dinucleotide phosphate | cytosol | 1.1.1.100 | F461_RS0111275 or F461_RS0114260 or F461_RS0103035 | -
8-methyl-3-hydroxy-decanoyl-ACP hydro-lyase | 8-methyl-3-hydroxy-decanoyl-ACP → 8-methyl-trans-dec-2-enoyl-ACP + Water | cytosol | 4.2.1.59 | - | -
8-methyl-trans-dec-2-enoyl-ACPNAD+ oxidoreductase (A-specific) | 8-methyl-trans-dec-2-enoyl-ACP + proton + Nicotinamide adenine dinucleotide - reduced → 8-methyl-decanoyl-ACP + Nicotinamide adenine dinucleotide | cytosol | 1.3.1.9 | F461_RS0103305 | -
8-methyl-decanoyl-ACPmalonyl-[acyl-carrier-protein] C-acyltransferase (decarboxylating) | 8-methyl-decanoyl-ACP + proton + Malonyl-[acyl-carrier protein] → 10-methyl-3-oxo-dodecanoyl-ACP + acyl carrier protein + Carbon dioxide | cytosol | 2.3.1.41 | (F461_RS0114335 or F461_RS0103025 or F461_RS0114275 or F461_RS0111265) and F461_RS0111280 | -
10-methyl-3-oxo-dodecanoyl-ACPNADP+ oxidoreductase | 10-methyl-3-oxo-dodecanoyl-ACP + proton + Nicotinamide adenine dinucleotide phosphate - reduced ⇌ 10-methyl-3-hydroxy-dodecanoyl-ACP + Nicotinamide adenine dinucleotide phosphate | cytosol | 1.1.1.100 | F461_RS0103035 or F461_RS0114260 or F461_RS0111275 | -
10-methyl-3-hydroxy-dodecanoyl-ACP hydro-lyase | 10-methyl-3-hydroxy-dodecanoyl-ACP → 10-methyl-trans-dodec-2-enoyl-ACP + Water | cytosol | 4.2.1.59 | - | -
10-methyl-trans-dodec-2-enoyl-ACPNAD+ oxidoreductase (A-specific) | 10-methyl-trans-dodec-2-enoyl-ACP + proton + Nicotinamide adenine dinucleotide - reduced → 10-methyl-dodecanoyl-ACP + Nicotinamide adenine dinucleotide | cytosol | 1.3.1.9 | F461_RS0103305 | -
10-methyl-dodecanoyl-ACPmalonyl-[acyl-carrier-protein] C-acyltransferase (decarboxylating) | 10-methyl-dodecanoyl-ACP + proton + Malonyl-[acyl-carrier protein] → 12-methyl-3-oxo-tetra-decanoyl-ACP + acyl carrier protein + Carbon dioxide | cytosol | 2.3.1.41 | (F461_RS0114335 or F461_RS0103025 or F461_RS0111265 or F461_RS0114275) and F461_RS0111280 | -
12-methyl-3-oxo-tetra-decanoyl-ACPNADP+ oxidoreductase | 12-methyl-3-oxo-tetra-decanoyl-ACP + proton + Nicotinamide adenine dinucleotide phosphate - reduced ⇌ 12-methyl-3-hydroxy-tetra-decanoyl-ACP + Nicotinamide adenine dinucleotide phosphate | cytosol | 1.1.1.100 | F461_RS0111275 or F461_RS0114260 or F461_RS0103035 | -
12-methyl-3-hydroxy-tetra-decanoyl-ACP hydro-lyase | 12-methyl-3-hydroxy-tetra-decanoyl-ACP → 12-methyl-trans-tetra-dec-2-enoyl-ACP + Water | cytosol | 4.2.1.59 | - | -
12-methyl-trans-tetra-dec-2-enoyl-ACPNAD+ oxidoreductase (A-specific) | 12-methyl-trans-tetra-dec-2-enoyl-ACP + proton + Nicotinamide adenine dinucleotide - reduced → 12-methyl-tetra-decanoyl-ACP + Nicotinamide adenine dinucleotide | cytosol | 1.3.1.9 | F461_RS0103305 | -
12-methyl-tetra-decanoyl-ACPmalonyl-[acyl-carrier-protein] C-acyltransferase (decarboxylating) | 12-methyl-tetra-decanoyl-ACP + proton + Malonyl-[acyl-carrier protein] → 14-methyl-3-oxo-hexa-decanoyl-ACP + acyl carrier protein + Carbon dioxide | cytosol | 2.3.1.41 | F461_RS0111280 and (F461_RS0111265 or F461_RS0114275 or F461_RS0114335 or F461_RS0103025) | -
14-methyl-3-oxo-hexa-decanoyl-ACPNADP+ oxidoreductase | 14-methyl-3-oxo-hexa-decanoyl-ACP + proton + Nicotinamide adenine dinucleotide phosphate - reduced ⇌ 14-methyl-3-hydroxy-hexa-decanoyl-ACP + Nicotinamide adenine dinucleotide phosphate | cytosol | 1.1.1.100 | F461_RS0111275 or F461_RS0103035 or F461_RS0114260 | -
14-methyl-3-hydroxy-hexa-decanoyl-ACP hydro-lyase | 14-methyl-3-hydroxy-hexa-decanoyl-ACP → 14-methyl-trans-hexa-dec-2-enoyl-ACP + Water | cytosol | 4.2.1.59 | - | -
14-methyl-trans-hexa-dec-2-enoyl-ACPNAD+ oxidoreductase (A-specific) | 14-methyl-trans-hexa-dec-2-enoyl-ACP + proton + Nicotinamide adenine dinucleotide - reduced → 14-methyl-hexa-decanoyl-ACP + Nicotinamide adenine dinucleotide | cytosol | 1.3.1.9 | F461_RS0103305 | -
10-methyl-trans-undec-2-enoyl-ACPNAD+ oxidoreductase (A-specific) | 10-methyl-trans-undec-2-enoyl-ACP + proton + Nicotinamide adenine dinucleotide - reduced → 10-methyl-undecanoyl-ACP + Nicotinamide adenine dinucleotide | cytosol | 1.3.1.9 | F461_RS0103305 | -
10-methyl-undecanoyl-ACPmalonyl-[acyl-carrier-protein] C-acyltransferase (decarboxylating) | 10-methyl-undecanoyl-ACP + proton + Malonyl-[acyl-carrier protein] → 12-methyl-3-oxo-tridecanoyl-ACP + acyl carrier protein + Carbon dioxide | cytosol | 2.3.1.41 | (F461_RS0114275 or F461_RS0111265 or F461_RS0103025 or F461_RS0114335) and F461_RS0111280 | -
12-methyl-3-oxo-tridecanoyl-ACPNADP+ oxidoreductase | 12-methyl-3-oxo-tridecanoyl-ACP + proton + Nicotinamide adenine dinucleotide phosphate - reduced ⇌ 12-methyl-3-hydroxy-tridecanoyl-ACP + Nicotinamide adenine dinucleotide phosphate | cytosol | 1.1.1.100 | F461_RS0111275 or F461_RS0103035 or F461_RS0114260 | -
12-methyl-trans-tridec-2-enoyl-ACPNAD+ oxidoreductase (A-specific) | 12-methyl-trans-tridec-2-enoyl-ACP + proton + Nicotinamide adenine dinucleotide - reduced → 12-methyl-tridecanoyl-ACP + Nicotinamide adenine dinucleotide | cytosol | 1.3.1.9 | F461_RS0103305 | -
12-methyl-tridecanoyl-ACPmalonyl-[acyl-carrier-protein] C-acyltransferase (decarboxylating) | 12-methyl-tridecanoyl-ACP + proton + Malonyl-[acyl-carrier protein] → 14-methyl-3-oxo-pentadecanoyl-ACP + acyl carrier protein + Carbon dioxide | cytosol | 2.3.1.41 | F461_RS0111280 and (F461_RS0111265 or F461_RS0114275 or F461_RS0103025 or F461_RS0114335) | -
14-methyl-3-oxo-pentadecanoyl-ACPNADP+ oxidoreductase | 14-methyl-3-oxo-pentadecanoyl-ACP + proton + Nicotinamide adenine dinucleotide phosphate - reduced ⇌ 14-methyl-3-hydroxy-pentadecanoyl-ACP + Nicotinamide adenine dinucleotide phosphate | cytosol | 1.1.1.100 | F461_RS0114260 or F461_RS0103035 or F461_RS0111275 | -
14-methyl-trans-pentadec-2-enoyl-ACPNAD+ oxidoreductase (A-specific) | 14-methyl-trans-pentadec-2-enoyl-ACP + proton + Nicotinamide adenine dinucleotide - reduced → 14-methyl-pentadecanoyl-ACP + Nicotinamide adenine dinucleotide | cytosol | 1.3.1.9 | F461_RS0103305 | -
4-methyl-trans-pent-2-enoyl-ACPNAD+ oxidoreductase (A-specific) | 4-methyl-trans-pent-2-enoyl-ACP + proton + Nicotinamide adenine dinucleotide - reduced → 4-methyl-pentanoyl-ACP + Nicotinamide adenine dinucleotide | cytosol | 1.3.1.9 | F461_RS0103305 | -
4-methyl-pentanoyl-ACPmalonyl-[acyl-carrier-protein] C-acyltransferase (decarboxylating) | 4-methyl-pentanoyl-ACP + proton + Malonyl-[acyl-carrier protein] → 6-methyl-3-oxo-heptanoyl-ACP + acyl carrier protein + Carbon dioxide | cytosol | 2.3.1.41 | F461_RS0111280 and (F461_RS0114335 or F461_RS0103025 or F461_RS0114275 or F461_RS0111265) | -
6-methyl-3-oxo-heptanoyl-ACPNADP+ oxidoreductase | 6-methyl-3-oxo-heptanoyl-ACP + proton + Nicotinamide adenine dinucleotide phosphate - reduced ⇌ 6-methyl-3-hydroxy-heptanoyl-ACP + Nicotinamide adenine dinucleotide phosphate | cytosol | 1.1.1.100 | F461_RS0111275 or F461_RS0114260 or F461_RS0103035 | -
6-methyl-trans-hept-2-enoyl-ACPNAD+ oxidoreductase (A-specific) | 6-methyl-trans-hept-2-enoyl-ACP + proton + Nicotinamide adenine dinucleotide - reduced → 6-methyl-heptanoyl-ACP + Nicotinamide adenine dinucleotide | cytosol | 1.3.1.9 | F461_RS0103305 | -
6-methyl-heptanoyl-ACPmalonyl-[acyl-carrier-protein] C-acyltransferase (decarboxylating) | 6-methyl-heptanoyl-ACP + proton + Malonyl-[acyl-carrier protein] → 8-methyl-3-oxo-nonanoyl-ACP + acyl carrier protein + Carbon dioxide | cytosol | 2.3.1.41 | F461_RS0111280 and (F461_RS0103025 or F461_RS0114335 or F461_RS0111265 or F461_RS0114275) | -
8-methyl-3-oxo-nonanoyl-ACPNADP+ oxidoreductase | 8-methyl-3-oxo-nonanoyl-ACP + proton + Nicotinamide adenine dinucleotide phosphate - reduced ⇌ 8-methyl-3-hydroxy-nonanoyl-ACP + Nicotinamide adenine dinucleotide phosphate | cytosol | 1.1.1.100 | F461_RS0111275 or F461_RS0114260 or F461_RS0103035 | -
8-methyl-trans-non-2-enoyl-ACPNAD+ oxidoreductase (A-specific) | 8-methyl-trans-non-2-enoyl-ACP + proton + Nicotinamide adenine dinucleotide - reduced → 8-methyl-nonanoyl-ACP + Nicotinamide adenine dinucleotide | cytosol | 1.3.1.9 | F461_RS0103305 | -
8-methyl-nonanoyl-ACPmalonyl-[acyl-carrier-protein] C-acyltransferase (decarboxylating) | 8-methyl-nonanoyl-ACP + proton + Malonyl-[acyl-carrier protein] → 10-methyl-3-oxo-undecanoyl-ACP + acyl carrier protein + Carbon dioxide | cytosol | 2.3.1.41 | F461_RS0111280 and (F461_RS0103025 or F461_RS0114335 or F461_RS0114275 or F461_RS0111265) | -
10-methyl-3-oxo-undecanoyl-ACPNADP+ oxidoreductase | 10-methyl-3-oxo-undecanoyl-ACP + proton + Nicotinamide adenine dinucleotide phosphate - reduced ⇌ 10-methyl-3-hydroxy-undecanoyl-ACP + Nicotinamide adenine dinucleotide phosphate | cytosol | 1.1.1.100 | F461_RS0111275 or F461_RS0103035 or F461_RS0114260 | -
Fatty-Acid- Coenzyme A Ligase (Tetradecanoate) | ATP + Coenzyme A + tetradecanoate (n-C14:0) → AMP + Diphosphate + Tetradecanoyl-CoA (n-C14:0CoA) | cytosol | 6.2.1.3 | F461_RS0109390 or F461_RS0115790 or F461_RS0102470 or F461_RS0109635 | -
C160 Fatty Acid Activation | ATP + Coenzyme A + Hexadecanoate (n-C16:0) → AMP + Palmitoyl-CoA (n-C16:0CoA) + Diphosphate | cytosol | 6.2.1.3 | F461_RS0102470 or F461_RS0109635 or F461_RS0109390 or F461_RS0115790 | -
Fatty-Acid- Coenzyme A Ligase (Hexadecenoate) | ATP + Coenzyme A + Hexadecenoate (n-C16:1) ⇌ AMP + Hexadecenoyl-CoA (n-C16:1CoA) + Diphosphate | cytosol | - | F461_RS0109635 or F461_RS0102470 or F461_RS0115790 or F461_RS0109390 | -
C180 Fatty Acid Activation | ATP + Coenzyme A + octadecanoate (n-C18:0) → AMP + Diphosphate + Stearoyl-CoA (n-C18:0CoA) | cytosol | 6.2.1.3 | F461_RS0115790 or F461_RS0109390 or F461_RS0109635 or F461_RS0102470 | -
C181 Fatty Acid Activation | ATP + Coenzyme A + octadecenoate (n-C18:1) → AMP + Octadecenoyl-CoA (n-C18:1CoA) + Diphosphate | cytosol | 6.2.1.3 | F461_RS0109390 or F461_RS0115790 or F461_RS0102470 or F461_RS0109635 | -
fatty-acid--CoA ligase (ANTEISO15) | ATP + Coenzyme A + Fatty acid (Anteiso-C15:0) ⇌ fa4coa,Anteiso-C15:0 CoA Anteisopentadecanoyl-CoA + AMP + Diphosphate | cytosol | 6.2.1.3 | F461_RS0115790 or F461_RS0109390 or F461_RS0109635 or F461_RS0102470 | -
fatty-acid--CoA ligase (ANTEISO17) | ATP + Coenzyme A + Fatty acid (Anteiso-C17:0) ⇌ fa12coa,Anteiso-C17:0 CoA Anteisoheptadecanoyl-CoA + AMP + Diphosphate | cytosol | 6.2.1.3 | F461_RS0102470 or F461_RS0109635 or F461_RS0109390 or F461_RS0115790 | -
fatty-acid--CoA ligase (ISO14) | ATP + Coenzyme A + Fatty acid (Iso-C14:0) ⇌ AMP + fa1coa,Iso-C14:0 CoA Isotetradecanoyl-CoA + Diphosphate | cytosol | 6.2.1.3 | F461_RS0102470 or F461_RS0109635 or F461_RS0109390 or F461_RS0115790 | -
fatty-acid--CoA ligase (ISO15) | ATP + Coenzyme A + Fatty acid (Iso-C15:0) ⇌ AMP + fa3coa,Iso-C15:0 CoA Isopentadecanoyl-CoA + Diphosphate | cytosol | 6.2.1.3 | F461_RS0115790 or F461_RS0109390 or F461_RS0109635 or F461_RS0102470 | -
fatty-acid--CoA ligase (ISO16) | ATP + Coenzyme A + Fatty acid (iso-C16:0) ⇌ AMP + fa6coa,Iso-C16:0 CoA Isohexadecanoyl-CoA + Diphosphate | cytosol | 6.2.1.3 | F461_RS0102470 or F461_RS0109635 or F461_RS0109390 or F461_RS0115790 | -
fatty-acid--CoA ligase (ISO17) | ATP + Coenzyme A + Fatty acid (Iso-C17:0) ⇌ AMP + fa11coa, Iso-C17:0 CoA Isoheptadecanoyl-CoA + Diphosphate | cytosol | 6.2.1.3 | F461_RS0102470 or F461_RS0109635 or F461_RS0109390 or F461_RS0115790 | -
beta-ketoacyl-ACP synthase | Acetyl-ACP + proton + Malonyl-[acyl-carrier protein] → acyl carrier protein + Acetoacetyl-ACP + Carbon dioxide | cytosol | 2.3.1.41 | ((F461_RS0114335 or F461_RS0103025 or F461_RS0114275 or F461_RS0111265) and F461_RS0111280) or F461_RS0114265 | -
3-oxoacyl-[acyl-carrier-protein] reductase (n-C4:0) | Acetoacetyl-ACP + proton + Nicotinamide adenine dinucleotide phosphate - reduced ⇌ (3R)-3-Hydroxyacyl-[acyl-carrier protein] + Nicotinamide adenine dinucleotide phosphate | cytosol | 1.1.1.100 | F461_RS0103035 or F461_RS0114260 or F461_RS0111275 | -
3-hydroxyacyl-[acyl-carrier-protein] dehydratase (n-C4:0) | (3R)-3-Hydroxyacyl-[acyl-carrier protein] → But-2-enoyl-[acyl-carrier protein] + Water | cytosol | 4.2.1.59 | - | -
enoyl-[acyl-carrier-protein] reductase (NADH) (n-C4:0) | But-2-enoyl-[acyl-carrier protein] + proton + Nicotinamide adenine dinucleotide - reduced → Butyryl-ACP (n-C4:0ACP) + Nicotinamide adenine dinucleotide | cytosol | 1.3.1.9 | F461_RS0103305 | -
3-oxoacyl-[acyl-carrier-protein] synthase (n-C6:0) | Butyryl-ACP (n-C4:0ACP) + proton + Malonyl-[acyl-carrier protein] → 3-Oxohexanoyl-[acyl-carrier protein] + acyl carrier protein + Carbon dioxide | cytosol | 2.3.1.41 | ((F461_RS0103025 or F461_RS0114335 or F461_RS0111265 or F461_RS0114275) and F461_RS0111280) or F461_RS0114265 | -
3-oxoacyl-[acyl-carrier-protein] reductase (n-C6:0) | 3-Oxohexanoyl-[acyl-carrier protein] + proton + Nicotinamide adenine dinucleotide phosphate - reduced ⇌ (R)-3-Hydroxyhexanoyl-[acyl-carrier protein] + Nicotinamide adenine dinucleotide phosphate | cytosol | 1.1.1.100 | F461_RS0114260 or F461_RS0103035 or F461_RS0111275 | -
3-hydroxyacyl-[acyl-carrier-protein] dehydratase (n-C6:0) | (R)-3-Hydroxyhexanoyl-[acyl-carrier protein] → Water + trans-Hex-2-enoyl-[acyl-carrier protein] | cytosol | 4.2.1.59 | - | -
enoyl-[acyl-carrier-protein] reductase (NADH) (n-C6:0) | proton + Nicotinamide adenine dinucleotide - reduced + trans-Hex-2-enoyl-[acyl-carrier protein] → Hexanoyl-ACP (n-C6:0ACP) + Nicotinamide adenine dinucleotide | cytosol | 1.3.1.9 | F461_RS0103305 | -
3-oxoacyl-[acyl-carrier-protein] synthase (n-C8:0) | proton + Hexanoyl-ACP (n-C6:0ACP) + Malonyl-[acyl-carrier protein] → 3-Oxooctanoyl-[acyl-carrier protein] + acyl carrier protein + Carbon dioxide | cytosol | 2.3.1.41 | ((F461_RS0114335 or F461_RS0103025 or F461_RS0114275 or F461_RS0111265) and F461_RS0111280) or F461_RS0114265 | -
3-oxoacyl-[acyl-carrier-protein] reductase (n-C8:0) | 3-Oxooctanoyl-[acyl-carrier protein] + proton + Nicotinamide adenine dinucleotide phosphate - reduced ⇌ (R)-3-Hydroxyoctanoyl-[acyl-carrier protein] + Nicotinamide adenine dinucleotide phosphate | cytosol | 1.1.1.100 | F461_RS0103035 or F461_RS0114260 or F461_RS0111275 | -
3-hydroxyacyl-[acyl-carrier-protein] dehydratase (n-C8:0) | (R)-3-Hydroxyoctanoyl-[acyl-carrier protein] → Water + trans-Oct-2-enoyl-[acyl-carrier protein] | cytosol | 4.2.1.59 | - | -
enoyl-[acyl-carrier-protein] reductase (NADH) (n-C8:0) | proton + Nicotinamide adenine dinucleotide - reduced + trans-Oct-2-enoyl-[acyl-carrier protein] → Nicotinamide adenine dinucleotide + Octanoyl-ACP (n-C8:0ACP) | cytosol | 1.3.1.9 | F461_RS0103305 | -
3-oxoacyl-[acyl-carrier-protein] synthase (n-C10:0) | proton + Malonyl-[acyl-carrier protein] + Octanoyl-ACP (n-C8:0ACP) → 3-Oxodecanoyl-[acyl-carrier protein] + acyl carrier protein + Carbon dioxide | cytosol | 2.3.1.41 | (F461_RS0111280 and (F461_RS0103025 or F461_RS0114335 or F461_RS0114275 or F461_RS0111265)) or F461_RS0114265 | -
3-oxoacyl-[acyl-carrier-protein] reductase (n-C10:0) | 3-Oxodecanoyl-[acyl-carrier protein] + proton + Nicotinamide adenine dinucleotide phosphate - reduced ⇌ (R)-3-Hydroxydecanoyl-[acyl-carrier protein] + Nicotinamide adenine dinucleotide phosphate | cytosol | 1.1.1.100 | F461_RS0114260 or F461_RS0103035 or F461_RS0111275 | -
3-hydroxyacyl-[acyl-carrier-protein] dehydratase (n-C10:0) | (R)-3-Hydroxydecanoyl-[acyl-carrier protein] → Water + trans-Dec-2-enoyl-[acyl-carrier protein] | cytosol | 4.2.1.59 | - | -
enoyl-[acyl-carrier-protein] reductase (NADH) (n-C10:0) | proton + Nicotinamide adenine dinucleotide - reduced + trans-Dec-2-enoyl-[acyl-carrier protein] → Decanoyl-ACP (n-C10:0ACP) + Nicotinamide adenine dinucleotide | cytosol | 1.3.1.9 | F461_RS0103305 | -
3-oxoacyl-[acyl-carrier-protein] synthase (n-C12:0) | Decanoyl-ACP (n-C10:0ACP) + proton + Malonyl-[acyl-carrier protein] → 3-Oxododecanoyl-[acyl-carrier protein] + acyl carrier protein + Carbon dioxide | cytosol | 2.3.1.41 | ((F461_RS0114275 or F461_RS0111265 or F461_RS0103025 or F461_RS0114335) and F461_RS0111280) or F461_RS0114265 | -
3-oxoacyl-[acyl-carrier-protein] reductase (n-C12:0) | 3-Oxododecanoyl-[acyl-carrier protein] + proton + Nicotinamide adenine dinucleotide phosphate - reduced ⇌ (R)-3-Hydroxydodecanoyl-[acyl-carrier protein] + Nicotinamide adenine dinucleotide phosphate | cytosol | 1.1.1.100 | F461_RS0111275 or F461_RS0103035 or F461_RS0114260 | -
3-hydroxyacyl-[acyl-carrier-protein] dehydratase (n-C12:0) | (R)-3-Hydroxydodecanoyl-[acyl-carrier protein] → Water + trans-Dodec-2-enoyl-[acyl-carrier protein] | cytosol | 4.2.1.59 | - | -
enoyl-[acyl-carrier-protein] reductase (NADH) (n-C12:0) | proton + Nicotinamide adenine dinucleotide - reduced + trans-Dodec-2-enoyl-[acyl-carrier protein] → Dodecanoyl-ACP (n-C12:0ACP) + Nicotinamide adenine dinucleotide | cytosol | 1.3.1.9 | F461_RS0103305 | -
3-oxoacyl-[acyl-carrier-protein] synthase (n-C14:0) | Dodecanoyl-ACP (n-C12:0ACP) + proton + Malonyl-[acyl-carrier protein] → 3-Oxotetradecanoyl-[acyl-carrier protein] + acyl carrier protein + Carbon dioxide | cytosol | 2.3.1.41 | (F461_RS0111280 and (F461_RS0114275 or F461_RS0111265 or F461_RS0103025 or F461_RS0114335)) or F461_RS0114265 | -
3-oxoacyl-[acyl-carrier-protein] reductase (n-C14:0) | 3-Oxotetradecanoyl-[acyl-carrier protein] + proton + Nicotinamide adenine dinucleotide phosphate - reduced ⇌ (R)-3-Hydroxytetradecanoyl-[acyl-carrier protein] + Nicotinamide adenine dinucleotide phosphate | cytosol | 1.1.1.100 | F461_RS0114260 or F461_RS0103035 or F461_RS0111275 | -
3-hydroxyacyl-[acyl-carrier-protein] dehydratase (n-C14:0) | (R)-3-Hydroxytetradecanoyl-[acyl-carrier protein] → Water + trans-Tetradec-2-enoyl-[acyl-carrier protein] | cytosol | 4.2.1.59 | - | -
enoyl-[acyl-carrier-protein] reductase (NADH) (n-C14:0) | proton + Nicotinamide adenine dinucleotide - reduced + trans-Tetradec-2-enoyl-[acyl-carrier protein] → Myristoyl-ACP (n-C14:0ACP) + Nicotinamide adenine dinucleotide | cytosol | 1.3.1.9 | F461_RS0103305 | -
3-oxoacyl-[acyl-carrier-protein] synthase (n-C16:0) | proton + Malonyl-[acyl-carrier protein] + Myristoyl-ACP (n-C14:0ACP) → 3-Oxohexadecanoyl-[acyl-carrier protein] + acyl carrier protein + Carbon dioxide | cytosol | 2.3.1.41 | ((F461_RS0103025 or F461_RS0114335 or F461_RS0114275 or F461_RS0111265) and F461_RS0111280) or F461_RS0114265 | -
3-oxoacyl-[acyl-carrier-protein] reductase (n-C16:0) | 3-Oxohexadecanoyl-[acyl-carrier protein] + proton + Nicotinamide adenine dinucleotide phosphate - reduced ⇌ R-3-hydroxypalmitoyl-[acyl-carrier protein] + Nicotinamide adenine dinucleotide phosphate | cytosol | 1.1.1.100 | F461_RS0111275 or F461_RS0114260 or F461_RS0103035 | -
3-hydroxyacyl-[acyl-carrier-protein] dehydratase (n-C16:0) | R-3-hydroxypalmitoyl-[acyl-carrier protein] → Water + trans-Hexadec-2-enoyl-[acyl-carrier protein] | cytosol | 4.2.1.59 | - | -
enoyl-[acyl-carrier-protein] reductase (NADH) (n-C16:0) | proton + Nicotinamide adenine dinucleotide - reduced + trans-Hexadec-2-enoyl-[acyl-carrier protein] → Nicotinamide adenine dinucleotide + Palmitoyl-ACP (n-C16:0ACP) | cytosol | 1.3.1.9 | F461_RS0103305 | -
3-oxoacyl-[acyl-carrier-protein] synthase (n-C18:0) | proton + Malonyl-[acyl-carrier protein] + Palmitoyl-ACP (n-C16:0ACP) → 3-Oxooctadecanoyl-[acyl-carrier protein] + acyl carrier protein + Carbon dioxide | cytosol | 2.3.1.41 | F461_RS0111280 and (F461_RS0111265 or F461_RS0114275 or F461_RS0103025 or F461_RS0114335) | -
3-oxoacyl-[acyl-carrier-protein] reductase (n-C18:0) | 3-Oxooctadecanoyl-[acyl-carrier protein] + proton + Nicotinamide adenine dinucleotide phosphate - reduced ⇌ (R)-3-Hydroxyoctadecanoyl-[acyl-carrier protein] + Nicotinamide adenine dinucleotide phosphate | cytosol | 1.1.1.100 | F461_RS0111275 or F461_RS0114260 or F461_RS0103035 | -
3-hydroxyacyl-[acyl-carrier-protein] dehydratase (n-C18:0) | (R)-3-Hydroxyoctadecanoyl-[acyl-carrier protein] → Water + trans-octadec-2-enoyl-[acyl-carrier protein] | cytosol | 4.2.1.59 | - | -
enoyl-[acyl-carrier-protein] reductase (NADH) (n-C18:0) | proton + Nicotinamide adenine dinucleotide - reduced + trans-octadec-2-enoyl-[acyl-carrier protein] → Nicotinamide adenine dinucleotide + Octadecanoyl-ACP (n-C18:0ACP) | cytosol | 1.3.1.9 | F461_RS0103305 | -